Vitamin B12 metabolism in Clostridium cochlearium NCTC13027
Subsystem of AGORA2 Clostridium cochlearium NCTC13027, a genome-scale metabolic model of Clostridium cochlearium NCTC13027, version 2.01. It holds 24 reactions and 13 genes.

1. Cobinamide adenyltransferase, EC 2.5.1.17
   ATP + Cobinamide + H+ <=> Adenosyl cobinamide + triphosphate(5-)  (cytosol)
   Genes: cobO or cobO

2. Adenosyl cobinamide kinase, EC 2.7.1.156
   Adenosyl cobinamide + ATP => Adenosyl cobinamide phosphate + ADP + H+  (cytosol)
   Genes: cobU

3. Adenosyl cobinamide phosphate guanyltransferase, EC 2.7.1.156
   Adenosyl cobinamide phosphate + GTP + H+ => Adenosine-GDP-cobinamide + Diphosphate  (cytosol)
   Genes: cobU

4. Adenosylcobalamin 5-phosphate synthase, EC 3.1.3.73
   Adenosine-GDP-cobinamide + N1-(alpha-D-ribosyl)-5,6-dimethylbenzimidazole => Adenosylcobalamin + GMP + H+  (cytosol)
   Genes: cobS

5. Adenosyl cobinamide kinase (GTP), EC 2.7.1.156
   Adenosyl cobinamide + GTP => Adenosyl cobinamide phosphate + GDP + H+  (cytosol)
   Genes: cobU

6. precorrin-8X methylmutase, EC 5.4.1.2
   cobalt-precorrin 8 <=> Cobyrinate  (cytosol)
   Genes: CKV72_RS02950

7. Oxygen Independent coproporphyrinogen-III oxidase, EC 1.3.99.22
   2 S-Adenosyl-L-methionine + Coproporphyrinogen III => 2 CO2 + 2 5-Deoxyadenosine + 2 L-methionine + Protoporphyrinogen IX  (cytosol)

8. cob(I)yrinic acid a,c-diamide adenosyltransferase, EC 2.5.1.17
   ATP + Cob(I)yrinate a,c diamide + H+ => Adenosyl cobyrinate diamide + triphosphate(5-)  (cytosol)
   Genes: cobO or cobO

9. adenosylcobyric acid synthase (glutamine-hydrolysing), EC 6.3.5.10
   Adenosyl cobyrinate diamide + 4 ATP + 4 L-glutamine + 4 H2O => adenosyl-cobyric acid + 4 ADP + 4 L-glutamate + 4 H+ + 4 phosphate  (cytosol)
   Genes: CKV72_RS02885

10. adenosylcobinamide-phosphate synthase, EC 6.3.1.10
   adenosyl-cobyric acid + 1-Aminopropan-2-ol + ATP => Adenosyl cobinamide + ADP + H+ + phosphate  (cytosol)
   Genes: cbiB

11. adenosylcobinamide-phosphate synthase, EC 6.3.1.10
   adenosyl-cobyric acid + D-1-Aminopropan-2-ol O-phosphate + ATP => Adenosyl cobinamide phosphate + ADP + H+ + phosphate  (cytosol)
   Genes: cbiB

12. precorrin-3B C17-methyltransferase, EC 2.1.1.131
   S-Adenosyl-L-methionine + Precorrin 3B => S-Adenosyl-L-homocysteine + 3 H+ + Precorrin 4  (cytosol)
   Genes: cobJ

13. S adenosyl L methionine precorrin 1 C methyltransferase
   S-Adenosyl-L-methionine + Precorrin 1 <=> S-Adenosyl-L-homocysteine + dihydrosirohydrochlorin  (cytosol)
   Genes: cobA

14. S adenosyl L methionine uroporphyrinogen III C methyltransferase
   S-Adenosyl-L-methionine + Uroporphyrinogen III <=> S-Adenosyl-L-homocysteine + H+ + Precorrin 1  (cytosol)
   Genes: cobA

15. precorrin-2 C20-methyltransferase, EC 2.1.1.130
   S-Adenosyl-L-methionine + dihydrosirohydrochlorin => S-Adenosyl-L-homocysteine + H+ + Precorrin 3 A  (cytosol)
   Genes: CKV72_RS02970

16. precorrin-4 C11-methyltransferase, EC 2.1.1.133
   S-Adenosyl-L-methionine + Precorrin 4 => S-Adenosyl-L-homocysteine + H+ + Precorrin 5  (cytosol)
   Genes: cobM

17. precorrin-8X methylmutase, EC 5.4.1.2
   H+ + Precorrin 8 => Hydrogenobyrinate  (cytosol)
   Genes: CKV72_RS02950

18. alpha-ribazole 5-phosphate phosphatase, EC 3.1.3.-
   N1-(5-Phospho-alpha-D-ribosyl)-5,6-dimethylbenzimidazole + H2O => phosphate + N1-(alpha-D-ribosyl)-5,6-dimethylbenzimidazole  (cytosol)
   Genes: cobC

19. sirohydrochlorin cobaltochelatase, irreversible, EC 4.99.1.3
   Co2+ + sirohydrochlorin => cobalt-precorrin 2 + H+  (cytosol)
   Genes: CKV72_RS03005

20. precorrin-2 C20-methyltransferase, EC 2.1.1.130
   S-Adenosyl-L-methionine + cobalt-precorrin 2 => S-Adenosyl-L-homocysteine + cobalt-precorrin 3 + H+  (cytosol)
   Genes: CKV72_RS02970

21. precorrin-3B C17-methyltransferase, EC 2.1.1.131
   S-Adenosyl-L-methionine + cobalt-precorrin 3 => S-Adenosyl-L-homocysteine + cobalt-precorrin 4  (cytosol)
   Genes: cobJ

22. precorrin-4 C11-methyltransferase, EC 2.1.1.133
   S-Adenosyl-L-methionine + cobalt-precorrin 4 => S-Adenosyl-L-homocysteine + cobalt-precorrin 5 + H+  (cytosol)
   Genes: cobM

23. sirohydrochlorin ferrochelatase, EC 2.1.1.107, 1.3.1.76, 4.99.1.4
   Fe2+ + sirohydrochlorin => 3 H+ + Siroheme  (cytosol)
   Genes: CKV72_RS03005

24. threonine-phosphate decarboxylase, EC 4.1.1.81
   H+ + L-Threonine O-3-phosphate => D-1-Aminopropan-2-ol O-phosphate + CO2  (cytosol)
   Genes: CKV72_RS02895

Genes: cobU, cbiB, CKV72_RS02885, cobS, cobO, CKV72_RS02970, cobJ, cobM, CKV72_RS02950, cobA, cobC, CKV72_RS03005, CKV72_RS02895